Protoheme biosynthesis in Schizophyllum amplum

Class: Porphyrin-containing compound metabolism. Proteins placed by automatic annotation (unreviewed entries).

Sub-pathway: protoheme from protoporphyrin-IX
Step 1 of 1: protoporphyrin ferrochelatase (EC 4.98.1.1). Genes: BD626DRAFT_476171 (A0A550CZ51)
  heme b + 2 H(+) = protoporphyrin IX + Fe(2+) [RHEA:22584]
